NAD(+) biosynthesis in Streptomyces wuyuanensis

Class: Cofactor biosynthesis. Proteins placed by automatic annotation (unreviewed entries).

Sub-pathway: iminoaspartate from L-aspartate (oxidase route)
Step 1 of 1: L-aspartate oxidase (EC 1.4.3.16). Genes: SAMN05444921_12741 (A0A1H0BFS7)
  L-aspartate + O2 = iminosuccinate + H2O2 [RHEA:25876]

Sub-pathway: nicotinate D-ribonucleotide from nicotinate
Step 1 of 1: nicotinate phosphoribosyltransferase (EC 6.3.4.21). Genes: SAMN05444921_118122 (A0A1G9YF94), SAMN05444921_12575 (A0A1H0AV62)
  5-phospho-alpha-D-ribose 1-diphosphate + nicotinate + ATP + H2O = nicotinate beta-D-ribonucleotide + ADP + phosphate + diphosphate [RHEA:36163]

Sub-pathway: quinolinate from L-kynurenine
Step 2 of 3: kynureninase (EC 3.7.1.3). Genes: kynU (SAMN05444921_106194, A0A1G9S5K4)
  3-hydroxy-L-kynurenine + H2O = 3-hydroxyanthranilate + L-alanine + H(+) [RHEA:25143]
  L-kynurenine + H2O = anthranilate + L-alanine + H(+) [RHEA:16813]

Sub-pathway: quinolinate from iminoaspartate
Step 1 of 1: quinolinate synthase (EC 2.5.1.72). Genes: nadA (SAMN05444921_1248, A0A1H0AEX9)
  iminosuccinate + dihydroxyacetone phosphate = quinolinate + phosphate + 2 H2O + H(+) [RHEA:25888]

Sub-pathway: nicotinate D-ribonucleotide from quinolinate
Step 1 of 1: nicotinate-nucleotide diphosphorylase (carboxylating) (EC 2.4.2.19). Genes: SAMN05444921_12740 (A0A1H0BFN7)
  nicotinate beta-D-ribonucleotide + CO2 + diphosphate = quinolinate + 5-phospho-alpha-D-ribose 1-diphosphate + 2 H(+) [RHEA:12733]

Sub-pathway: deamido-NAD(+) from nicotinate D-ribonucleotide
Step 1 of 1: nicotinate-nucleotide adenylyltransferase (EC 2.7.7.18). Genes: nadD (SAMN05444921_10717, A0A1G9SI81)
  nicotinate beta-D-ribonucleotide + ATP + H(+) = deamido-NAD(+) + diphosphate [RHEA:22860]

Sub-pathway: NAD(+) from deamido-NAD(+) (L-Gln route)
Step 1 of 1: NAD(+) synthase (glutamine-hydrolyzing) (EC 6.3.5.1). Genes: nadE (SAMN05444921_12496, A0A1H0AK88)
  deamido-NAD(+) + L-glutamine + ATP + H2O = L-glutamate + AMP + diphosphate + NAD(+) + H(+) [RHEA:24384]

Sub-pathway: NAD(+) from deamido-NAD(+) (ammonia route)
Step 1 of 1: NAD(+) synthase (EC 6.3.1.5). Genes: nadE (SAMN05444921_112198, A0A1G9VML2)
  deamido-NAD(+) + NH4(+) + ATP = AMP + diphosphate + NAD(+) + H(+) [RHEA:21188]
